Regulon: maker-scaffold04558-snap-gene-0.13 targets (part 11 of 16)
Species: Castanea mollissima
Database: PlantRegMap

Genes with the motif in their promoter, continued:
maker-scaffold02002-augustus-gene-0.33, maker-scaffold02002-snap-gene-0.37, maker-scaffold02003-augustus-gene-0.24, maker-scaffold02003-snap-gene-0.27, maker-scaffold02009-augustus-gene-0.24, maker-scaffold02009-augustus-gene-0.25, maker-scaffold02010-augustus-gene-0.17, maker-scaffold02010-snap-gene-0.18, maker-scaffold02011-snap-gene-0.35, maker-scaffold02012-snap-gene-0.13, maker-scaffold02013-augustus-gene-0.12, maker-scaffold02013-snap-gene-0.18, maker-scaffold02015-snap-gene-0.30, maker-scaffold02016-snap-gene-0.26, maker-scaffold02018-snap-gene-0.14, maker-scaffold02022-augustus-gene-0.19, maker-scaffold02022-snap-gene-0.22, maker-scaffold02023-augustus-gene-0.31, maker-scaffold02026-augustus-gene-0.19, maker-scaffold02026-augustus-gene-0.20, maker-scaffold02026-snap-gene-0.22, maker-scaffold02028-snap-gene-0.39, maker-scaffold02030-augustus-gene-0.25, maker-scaffold02030-snap-gene-0.26, maker-scaffold02032-augustus-gene-0.11,
maker-scaffold02033-snap-gene-0.29, maker-scaffold02033-snap-gene-0.30, maker-scaffold02033-snap-gene-0.32, maker-scaffold02034-snap-gene-0.21, maker-scaffold02036-snap-gene-0.38, maker-scaffold02037-augustus-gene-0.14, maker-scaffold02040-augustus-gene-0.16, maker-scaffold02041-augustus-gene-0.34, maker-scaffold02041-augustus-gene-0.36, maker-scaffold02042-augustus-gene-0.22, maker-scaffold02043-snap-gene-0.29, maker-scaffold02044-snap-gene-0.34, maker-scaffold02045-augustus-gene-0.25, maker-scaffold02047-snap-gene-0.24, maker-scaffold02051-augustus-gene-0.9, maker-scaffold02052-snap-gene-0.25, maker-scaffold02052-snap-gene-0.26, maker-scaffold02054-augustus-gene-0.26, maker-scaffold02055-snap-gene-0.23, maker-scaffold02059-augustus-gene-0.36, maker-scaffold02059-augustus-gene-0.37, maker-scaffold02059-snap-gene-0.39, maker-scaffold02060-snap-gene-0.40, maker-scaffold02060-snap-gene-0.43, maker-scaffold02062-augustus-gene-0.29,
maker-scaffold02064-augustus-gene-0.29, maker-scaffold02067-snap-gene-0.26, maker-scaffold02067-snap-gene-0.28, maker-scaffold02067-snap-gene-0.29, maker-scaffold02069-augustus-gene-0.14, maker-scaffold02070-snap-gene-0.33, maker-scaffold02071-snap-gene-0.35, maker-scaffold02071-snap-gene-0.36, maker-scaffold02074-snap-gene-0.31, maker-scaffold02076-augustus-gene-0.24, maker-scaffold02077-snap-gene-0.43, maker-scaffold02085-augustus-gene-0.22, maker-scaffold02085-snap-gene-0.25, maker-scaffold02093-augustus-gene-0.38, maker-scaffold02096-augustus-gene-0.22, maker-scaffold02097-augustus-gene-0.23, maker-scaffold02097-snap-gene-0.31, maker-scaffold02098-snap-gene-0.17, maker-scaffold02099-snap-gene-0.33, maker-scaffold02102-snap-gene-0.24, maker-scaffold02102-snap-gene-0.28, maker-scaffold02104-augustus-gene-0.29, maker-scaffold02108-augustus-gene-0.17, maker-scaffold02112-augustus-gene-0.16, maker-scaffold02112-snap-gene-0.22,
maker-scaffold02119-snap-gene-0.34, maker-scaffold02119-snap-gene-0.38, maker-scaffold02120-snap-gene-0.33, maker-scaffold02120-snap-gene-0.34, maker-scaffold02121-augustus-gene-0.22, maker-scaffold02121-augustus-gene-0.23, maker-scaffold02122-augustus-gene-0.26, maker-scaffold02123-augustus-gene-0.28, maker-scaffold02123-snap-gene-0.29, maker-scaffold02125-augustus-gene-0.24, maker-scaffold02125-snap-gene-0.29, maker-scaffold02134-snap-gene-0.23, maker-scaffold02135-augustus-gene-0.25, maker-scaffold02135-augustus-gene-0.28, maker-scaffold02137-augustus-gene-0.19, maker-scaffold02143-snap-gene-0.30, maker-scaffold02149-snap-gene-0.33, maker-scaffold02149-snap-gene-0.34, maker-scaffold02150-augustus-gene-0.24, maker-scaffold02150-snap-gene-0.26, maker-scaffold02154-augustus-gene-0.21, maker-scaffold02154-snap-gene-0.26, maker-scaffold02155-augustus-gene-0.33, maker-scaffold02155-snap-gene-0.36, maker-scaffold02159-snap-gene-0.34,
maker-scaffold02164-augustus-gene-0.12, maker-scaffold02167-snap-gene-0.21, maker-scaffold02168-snap-gene-0.16, maker-scaffold02169-augustus-gene-0.32, maker-scaffold02172-snap-gene-0.36, maker-scaffold02174-snap-gene-0.23, maker-scaffold02180-augustus-gene-0.15, maker-scaffold02182-snap-gene-0.23, maker-scaffold02184-snap-gene-0.27, maker-scaffold02189-snap-gene-0.37, maker-scaffold02190-snap-gene-0.27, maker-scaffold02196-augustus-gene-0.23, maker-scaffold02196-augustus-gene-0.25, maker-scaffold02197-snap-gene-0.23, maker-scaffold02198-augustus-gene-0.28, maker-scaffold02204-augustus-gene-0.34, maker-scaffold02204-snap-gene-0.35, maker-scaffold02206-snap-gene-0.16, maker-scaffold02207-augustus-gene-0.22, maker-scaffold02207-snap-gene-0.31, maker-scaffold02210-augustus-gene-0.24, maker-scaffold02210-snap-gene-0.28, maker-scaffold02213-snap-gene-0.33, maker-scaffold02213-snap-gene-0.37, maker-scaffold02214-augustus-gene-0.15,
maker-scaffold02215-snap-gene-0.29, maker-scaffold02216-augustus-gene-0.18, maker-scaffold02221-augustus-gene-0.24, maker-scaffold02221-augustus-gene-0.25, maker-scaffold02222-augustus-gene-0.14, maker-scaffold02224-augustus-gene-0.21, maker-scaffold02226-augustus-gene-0.29, maker-scaffold02228-augustus-gene-0.32, maker-scaffold02228-snap-gene-0.38, maker-scaffold02230-augustus-gene-0.21, maker-scaffold02230-snap-gene-0.22, maker-scaffold02231-snap-gene-0.26, maker-scaffold02238-snap-gene-0.23, maker-scaffold02240-augustus-gene-0.24, maker-scaffold02240-snap-gene-0.30, maker-scaffold02242-augustus-gene-0.16, maker-scaffold02248-augustus-gene-0.35, maker-scaffold02248-snap-gene-0.38, maker-scaffold02248-snap-gene-0.39, maker-scaffold02251-augustus-gene-0.23, maker-scaffold02255-augustus-gene-0.22, maker-scaffold02256-snap-gene-0.33, maker-scaffold02258-snap-gene-0.33, maker-scaffold02259-augustus-gene-0.17, maker-scaffold02259-augustus-gene-0.18,
maker-scaffold02260-augustus-gene-0.22, maker-scaffold02260-snap-gene-0.29, maker-scaffold02264-snap-gene-0.27, maker-scaffold02264-snap-gene-0.29, maker-scaffold02265-augustus-gene-0.23, maker-scaffold02266-augustus-gene-0.22, maker-scaffold02272-snap-gene-0.44, maker-scaffold02274-snap-gene-0.15, maker-scaffold02275-augustus-gene-0.16, maker-scaffold02276-snap-gene-0.28, maker-scaffold02283-augustus-gene-0.20, maker-scaffold02284-snap-gene-0.34, maker-scaffold02285-augustus-gene-0.24, maker-scaffold02285-snap-gene-0.31, maker-scaffold02287-snap-gene-0.32, maker-scaffold02289-augustus-gene-0.26, maker-scaffold02292-augustus-gene-0.18, maker-scaffold02299-snap-gene-0.30, maker-scaffold02300-augustus-gene-0.26, maker-scaffold02300-snap-gene-0.28, maker-scaffold02303-augustus-gene-0.23, maker-scaffold02303-augustus-gene-0.24, maker-scaffold02306-snap-gene-0.24, maker-scaffold02307-augustus-gene-0.27, maker-scaffold02308-augustus-gene-0.26,
maker-scaffold02312-augustus-gene-0.25, maker-scaffold02312-snap-gene-0.26, maker-scaffold02316-augustus-gene-0.30, maker-scaffold02319-augustus-gene-0.30, maker-scaffold02321-augustus-gene-0.25, maker-scaffold02324-snap-gene-0.38, maker-scaffold02325-augustus-gene-0.30, maker-scaffold02326-snap-gene-0.22, maker-scaffold02331-snap-gene-0.37, maker-scaffold02332-augustus-gene-0.29, maker-scaffold02332-snap-gene-0.37, maker-scaffold02334-snap-gene-0.22, maker-scaffold02338-augustus-gene-0.25, maker-scaffold02340-snap-gene-0.37, maker-scaffold02344-augustus-gene-0.16, maker-scaffold02346-augustus-gene-0.19, maker-scaffold02346-augustus-gene-0.20, maker-scaffold02349-snap-gene-0.22, maker-scaffold02350-snap-gene-0.30, maker-scaffold02351-snap-gene-0.23, maker-scaffold02357-snap-gene-0.29, maker-scaffold02359-snap-gene-0.23, maker-scaffold02362-snap-gene-0.28, maker-scaffold02364-augustus-gene-0.25, maker-scaffold02368-snap-gene-0.29,
maker-scaffold02372-snap-gene-0.43, maker-scaffold02374-augustus-gene-0.23, maker-scaffold02377-snap-gene-0.21, maker-scaffold02377-snap-gene-0.22, maker-scaffold02378-snap-gene-0.34, maker-scaffold02381-snap-gene-0.26, maker-scaffold02385-augustus-gene-0.18, maker-scaffold02385-snap-gene-0.21, maker-scaffold02386-augustus-gene-0.14, maker-scaffold02388-snap-gene-0.28, maker-scaffold02390-augustus-gene-0.15, maker-scaffold02391-snap-gene-0.37, maker-scaffold02392-snap-gene-0.25, maker-scaffold02393-snap-gene-0.27, maker-scaffold02397-snap-gene-0.28, maker-scaffold02397-snap-gene-0.29, maker-scaffold02397-snap-gene-0.31, maker-scaffold02405-augustus-gene-0.21, maker-scaffold02406-augustus-gene-0.23, maker-scaffold02406-snap-gene-0.26, maker-scaffold02413-augustus-gene-0.30, maker-scaffold02421-augustus-gene-0.13, maker-scaffold02425-snap-gene-0.24, maker-scaffold02427-snap-gene-0.36, maker-scaffold02428-augustus-gene-0.20,
maker-scaffold02428-augustus-gene-0.21, maker-scaffold02431-snap-gene-0.27, maker-scaffold02432-snap-gene-0.33, maker-scaffold02436-augustus-gene-0.22, maker-scaffold02437-snap-gene-0.46, maker-scaffold02438-augustus-gene-0.28, maker-scaffold02441-snap-gene-0.18, maker-scaffold02442-snap-gene-0.23, maker-scaffold02443-augustus-gene-0.19, maker-scaffold02443-augustus-gene-0.21, maker-scaffold02443-augustus-gene-0.22, maker-scaffold02447-snap-gene-0.16, maker-scaffold02448-snap-gene-0.25, maker-scaffold02450-snap-gene-0.33, maker-scaffold02451-snap-gene-0.32, maker-scaffold02452-augustus-gene-0.14, maker-scaffold02453-snap-gene-0.24, maker-scaffold02459-snap-gene-0.23, maker-scaffold02461-augustus-gene-0.19, maker-scaffold02461-augustus-gene-0.21, maker-scaffold02462-snap-gene-0.14, maker-scaffold02463-augustus-gene-0.31, maker-scaffold02467-snap-gene-0.21, maker-scaffold02471-augustus-gene-0.27, maker-scaffold02474-augustus-gene-0.29,
maker-scaffold02474-augustus-gene-0.30, maker-scaffold02477-snap-gene-0.18, maker-scaffold02485-snap-gene-0.28, maker-scaffold02487-augustus-gene-0.18, maker-scaffold02487-augustus-gene-0.19, maker-scaffold02488-snap-gene-0.35, maker-scaffold02489-augustus-gene-0.22, maker-scaffold02490-augustus-gene-0.40, maker-scaffold02492-augustus-gene-0.23, maker-scaffold02496-snap-gene-0.29, maker-scaffold02497-augustus-gene-0.29, maker-scaffold02503-augustus-gene-0.13, maker-scaffold02503-snap-gene-0.14, maker-scaffold02503-snap-gene-0.15, maker-scaffold02505-augustus-gene-0.17, maker-scaffold02505-augustus-gene-0.20, maker-scaffold02509-augustus-gene-0.21, maker-scaffold02509-snap-gene-0.22, maker-scaffold02511-augustus-gene-0.11, maker-scaffold02511-augustus-gene-0.12, maker-scaffold02514-snap-gene-0.25, maker-scaffold02514-snap-gene-0.27, maker-scaffold02518-snap-gene-0.25, maker-scaffold02519-augustus-gene-0.27, maker-scaffold02520-snap-gene-0.25,
maker-scaffold02523-snap-gene-0.11, maker-scaffold02523-snap-gene-0.12, maker-scaffold02524-augustus-gene-0.17, maker-scaffold02524-augustus-gene-0.21, maker-scaffold02525-snap-gene-0.18, maker-scaffold02526-augustus-gene-0.20, maker-scaffold02528-snap-gene-0.33, maker-scaffold02529-snap-gene-0.26, maker-scaffold02530-augustus-gene-0.31, maker-scaffold02530-snap-gene-0.34, maker-scaffold02533-snap-gene-0.32, maker-scaffold02535-snap-gene-0.25, maker-scaffold02535-snap-gene-0.26, maker-scaffold02535-snap-gene-0.28, maker-scaffold02536-snap-gene-0.21, maker-scaffold02537-augustus-gene-0.11, maker-scaffold02537-snap-gene-0.13, maker-scaffold02540-snap-gene-0.25, maker-scaffold02544-augustus-gene-0.20, maker-scaffold02544-snap-gene-0.22, maker-scaffold02544-snap-gene-0.24, maker-scaffold02549-augustus-gene-0.29, maker-scaffold02549-snap-gene-0.30, maker-scaffold02549-snap-gene-0.32, maker-scaffold02549-snap-gene-0.34,
maker-scaffold02551-snap-gene-0.32, maker-scaffold02555-snap-gene-0.32, maker-scaffold02556-augustus-gene-0.15, maker-scaffold02556-snap-gene-0.16, maker-scaffold02559-augustus-gene-0.25, maker-scaffold02561-augustus-gene-0.16, maker-scaffold02562-augustus-gene-0.23, maker-scaffold02563-augustus-gene-0.14, maker-scaffold02563-augustus-gene-0.16, maker-scaffold02564-augustus-gene-0.13, maker-scaffold02565-augustus-gene-0.11, maker-scaffold02569-augustus-gene-0.18, maker-scaffold02575-snap-gene-0.25, maker-scaffold02575-snap-gene-0.26, maker-scaffold02576-snap-gene-0.23, maker-scaffold02579-augustus-gene-0.20, maker-scaffold02580-augustus-gene-0.27, maker-scaffold02580-snap-gene-0.32, maker-scaffold02580-snap-gene-0.34, maker-scaffold02581-snap-gene-0.31, maker-scaffold02582-snap-gene-0.33, maker-scaffold02583-augustus-gene-0.30, maker-scaffold02583-augustus-gene-0.32, maker-scaffold02586-augustus-gene-0.25, maker-scaffold02589-augustus-gene-0.12,
maker-scaffold02589-augustus-gene-0.14, maker-scaffold02589-snap-gene-0.16, maker-scaffold02590-augustus-gene-0.11, maker-scaffold02590-augustus-gene-0.12, maker-scaffold02592-snap-gene-0.19, maker-scaffold02594-snap-gene-0.18, maker-scaffold02595-augustus-gene-0.25, maker-scaffold02595-snap-gene-0.26, maker-scaffold02596-snap-gene-0.32, maker-scaffold02597-augustus-gene-0.28, maker-scaffold02601-snap-gene-0.25, maker-scaffold02603-augustus-gene-0.17, maker-scaffold02609-augustus-gene-0.20, maker-scaffold02612-augustus-gene-0.18, maker-scaffold02613-snap-gene-0.25, maker-scaffold02616-snap-gene-0.26, maker-scaffold02621-augustus-gene-0.21, maker-scaffold02621-augustus-gene-0.24, maker-scaffold02623-augustus-gene-0.24, maker-scaffold02624-augustus-gene-0.16, maker-scaffold02637-snap-gene-0.11, maker-scaffold02638-snap-gene-0.38, maker-scaffold02639-snap-gene-0.14, maker-scaffold02640-augustus-gene-0.8, maker-scaffold02642-snap-gene-0.29,
maker-scaffold02644-augustus-gene-0.36, maker-scaffold02645-snap-gene-0.27, maker-scaffold02648-snap-gene-0.13, maker-scaffold02650-augustus-gene-0.19, maker-scaffold02651-augustus-gene-0.23, maker-scaffold02651-augustus-gene-0.25, maker-scaffold02654-augustus-gene-0.33, maker-scaffold02654-snap-gene-0.39, maker-scaffold02654-snap-gene-0.40, maker-scaffold02654-snap-gene-0.44, maker-scaffold02655-snap-gene-0.28, maker-scaffold02658-snap-gene-0.26, maker-scaffold02660-augustus-gene-0.16, maker-scaffold02668-snap-gene-0.25, maker-scaffold02668-snap-gene-0.26, maker-scaffold02670-snap-gene-0.16, maker-scaffold02670-snap-gene-0.17, maker-scaffold02671-augustus-gene-0.17, maker-scaffold02674-snap-gene-0.14, maker-scaffold02675-augustus-gene-0.15, maker-scaffold02676-augustus-gene-0.33, maker-scaffold02677-snap-gene-0.23, maker-scaffold02677-snap-gene-0.24, maker-scaffold02677-snap-gene-0.27, maker-scaffold02679-augustus-gene-0.26,
maker-scaffold02680-augustus-gene-0.34, maker-scaffold02680-augustus-gene-0.35, maker-scaffold02680-snap-gene-0.39, maker-scaffold02681-snap-gene-0.13, maker-scaffold02685-augustus-gene-0.24, maker-scaffold02688-snap-gene-0.25, maker-scaffold02688-snap-gene-0.27, maker-scaffold02689-augustus-gene-0.27, maker-scaffold02691-augustus-gene-0.20, maker-scaffold02692-augustus-gene-0.20, maker-scaffold02695-augustus-gene-0.26, maker-scaffold02698-augustus-gene-0.21, maker-scaffold02701-augustus-gene-0.23, maker-scaffold02706-snap-gene-0.13, maker-scaffold02707-augustus-gene-0.21, maker-scaffold02707-augustus-gene-0.24, maker-scaffold02713-augustus-gene-0.23, maker-scaffold02716-snap-gene-0.28, maker-scaffold02725-augustus-gene-0.27, maker-scaffold02727-snap-gene-0.22, maker-scaffold02734-snap-gene-0.12, maker-scaffold02735-augustus-gene-0.27, maker-scaffold02737-snap-gene-0.27, maker-scaffold02746-augustus-gene-0.21, maker-scaffold02749-snap-gene-0.19,
maker-scaffold02753-augustus-gene-0.25, maker-scaffold02762-augustus-gene-0.21, maker-scaffold02764-augustus-gene-0.15, maker-scaffold02766-augustus-gene-0.24, maker-scaffold02769-snap-gene-0.23, maker-scaffold02778-augustus-gene-0.16, maker-scaffold02779-augustus-gene-0.16, maker-scaffold02784-augustus-gene-0.29, maker-scaffold02786-augustus-gene-0.22, maker-scaffold02789-snap-gene-0.14, maker-scaffold02799-snap-gene-0.24, maker-scaffold02803-snap-gene-0.21, maker-scaffold02804-snap-gene-0.21, maker-scaffold02807-augustus-gene-0.6, maker-scaffold02808-augustus-gene-0.3, maker-scaffold02812-snap-gene-0.33, maker-scaffold02812-snap-gene-0.34, maker-scaffold02813-augustus-gene-0.15, maker-scaffold02816-augustus-gene-0.19, maker-scaffold02819-augustus-gene-0.29, maker-scaffold02822-augustus-gene-0.23, maker-scaffold02822-augustus-gene-0.24, maker-scaffold02823-augustus-gene-0.25, maker-scaffold02827-augustus-gene-0.13, maker-scaffold02828-augustus-gene-0.10,
maker-scaffold02830-augustus-gene-0.24, maker-scaffold02839-augustus-gene-0.19, maker-scaffold02841-augustus-gene-0.28, maker-scaffold02841-snap-gene-0.29, maker-scaffold02845-snap-gene-0.33, maker-scaffold02845-snap-gene-0.35, maker-scaffold02845-snap-gene-0.36, maker-scaffold02847-augustus-gene-0.22, maker-scaffold02847-augustus-gene-0.23, maker-scaffold02849-snap-gene-0.25, maker-scaffold02858-snap-gene-0.18, maker-scaffold02860-snap-gene-0.29, maker-scaffold02863-augustus-gene-0.16, maker-scaffold02869-augustus-gene-0.31, maker-scaffold02871-snap-gene-0.20, maker-scaffold02872-augustus-gene-0.28, maker-scaffold02873-augustus-gene-0.24, maker-scaffold02873-augustus-gene-0.25, maker-scaffold02877-augustus-gene-0.19, maker-scaffold02877-snap-gene-0.20, maker-scaffold02877-snap-gene-0.22, maker-scaffold02880-augustus-gene-0.24, maker-scaffold02881-augustus-gene-0.24, maker-scaffold02881-augustus-gene-0.25, maker-scaffold02881-augustus-gene-0.26,
maker-scaffold02888-augustus-gene-0.18, maker-scaffold02889-augustus-gene-0.20, maker-scaffold02890-augustus-gene-0.17, maker-scaffold02891-snap-gene-0.35, maker-scaffold02895-augustus-gene-0.22, maker-scaffold02895-augustus-gene-0.24, maker-scaffold02895-augustus-gene-0.26, maker-scaffold02896-snap-gene-0.32, maker-scaffold02899-snap-gene-0.16, maker-scaffold02900-augustus-gene-0.20, maker-scaffold02908-augustus-gene-0.24, maker-scaffold02908-snap-gene-0.31, maker-scaffold02912-augustus-gene-0.20, maker-scaffold02912-augustus-gene-0.21, maker-scaffold02912-augustus-gene-0.22, maker-scaffold02913-snap-gene-0.25, maker-scaffold02914-augustus-gene-0.14, maker-scaffold02914-snap-gene-0.20, maker-scaffold02915-snap-gene-0.30, maker-scaffold02916-augustus-gene-0.19, maker-scaffold02924-augustus-gene-0.16, maker-scaffold02926-snap-gene-0.28, maker-scaffold02926-snap-gene-0.29, maker-scaffold02927-augustus-gene-0.15, maker-scaffold02930-augustus-gene-0.12,
maker-scaffold02930-snap-gene-0.13, maker-scaffold02932-snap-gene-0.18, maker-scaffold02933-augustus-gene-0.13, maker-scaffold02933-snap-gene-0.14, maker-scaffold02937-snap-gene-0.24, maker-scaffold02939-augustus-gene-0.16, maker-scaffold02939-snap-gene-0.22, maker-scaffold02940-augustus-gene-0.16, maker-scaffold02940-augustus-gene-0.17, maker-scaffold02941-snap-gene-0.19, maker-scaffold02941-snap-gene-0.20, maker-scaffold02950-augustus-gene-0.25, maker-scaffold02951-augustus-gene-0.25, maker-scaffold02959-snap-gene-0.19, maker-scaffold02961-snap-gene-0.26, maker-scaffold02961-snap-gene-0.27, maker-scaffold02962-augustus-gene-0.22, maker-scaffold02976-snap-gene-0.20, maker-scaffold02978-augustus-gene-0.25, maker-scaffold02981-augustus-gene-0.21, maker-scaffold02981-snap-gene-0.26, maker-scaffold02983-snap-gene-0.20, maker-scaffold02993-snap-gene-0.21, maker-scaffold02994-augustus-gene-0.11, maker-scaffold02996-augustus-gene-0.18,
maker-scaffold02996-augustus-gene-0.19, maker-scaffold02999-augustus-gene-0.25, maker-scaffold02999-augustus-gene-0.26, maker-scaffold03002-augustus-gene-0.9, maker-scaffold03004-augustus-gene-0.14, maker-scaffold03011-snap-gene-0.26, maker-scaffold03012-snap-gene-0.24, maker-scaffold03014-snap-gene-0.24, maker-scaffold03015-snap-gene-0.25, maker-scaffold03017-snap-gene-0.18, maker-scaffold03017-snap-gene-0.19, maker-scaffold03019-augustus-gene-0.15, maker-scaffold03021-snap-gene-0.30, maker-scaffold03025-augustus-gene-0.15, maker-scaffold03029-augustus-gene-0.33, maker-scaffold03031-snap-gene-0.22, maker-scaffold03034-snap-gene-0.19, maker-scaffold03042-augustus-gene-0.20, maker-scaffold03046-snap-gene-0.16, maker-scaffold03053-snap-gene-0.13, maker-scaffold03055-augustus-gene-0.20, maker-scaffold03056-snap-gene-0.15, maker-scaffold03056-snap-gene-0.17, maker-scaffold03066-snap-gene-0.25, maker-scaffold03072-augustus-gene-0.25,
maker-scaffold03073-augustus-gene-0.17, maker-scaffold03073-snap-gene-0.22, maker-scaffold03076-augustus-gene-0.24, maker-scaffold03079-snap-gene-0.28, maker-scaffold03080-augustus-gene-0.18, maker-scaffold03080-augustus-gene-0.19, maker-scaffold03088-snap-gene-0.21, maker-scaffold03099-augustus-gene-0.24, maker-scaffold03099-snap-gene-0.26, maker-scaffold03101-snap-gene-0.26, maker-scaffold03101-snap-gene-0.27, maker-scaffold03107-augustus-gene-0.19, maker-scaffold03107-augustus-gene-0.21, maker-scaffold03113-augustus-gene-0.15, maker-scaffold03113-snap-gene-0.23, maker-scaffold03124-snap-gene-0.16, maker-scaffold03131-snap-gene-0.30, maker-scaffold03132-snap-gene-0.19, maker-scaffold03138-snap-gene-0.16, maker-scaffold03139-augustus-gene-0.13, maker-scaffold03158-augustus-gene-0.32, maker-scaffold03160-augustus-gene-0.22, maker-scaffold03162-augustus-gene-0.22, maker-scaffold03162-snap-gene-0.26, maker-scaffold03163-augustus-gene-0.14,
maker-scaffold03163-snap-gene-0.19, maker-scaffold03167-snap-gene-0.20, maker-scaffold03169-snap-gene-0.32, maker-scaffold03171-augustus-gene-0.22, maker-scaffold03171-snap-gene-0.24, maker-scaffold03172-augustus-gene-0.20, maker-scaffold03173-augustus-gene-0.17, maker-scaffold03176-augustus-gene-0.12, maker-scaffold03183-snap-gene-0.24, maker-scaffold03185-augustus-gene-0.21, maker-scaffold03187-snap-gene-0.16, maker-scaffold03188-augustus-gene-0.17, maker-scaffold03191-augustus-gene-0.19, maker-scaffold03191-snap-gene-0.20, maker-scaffold03199-augustus-gene-0.21, maker-scaffold03201-augustus-gene-0.24, maker-scaffold03205-augustus-gene-0.23, maker-scaffold03209-augustus-gene-0.19, maker-scaffold03210-augustus-gene-0.20, maker-scaffold03212-augustus-gene-0.23, maker-scaffold03220-snap-gene-0.29, maker-scaffold03223-augustus-gene-0.18, maker-scaffold03223-snap-gene-0.19, maker-scaffold03228-snap-gene-0.26, maker-scaffold03231-augustus-gene-0.20,
maker-scaffold03235-snap-gene-0.29, maker-scaffold03237-snap-gene-0.12, maker-scaffold03240-snap-gene-0.26, maker-scaffold03241-augustus-gene-0.17, maker-scaffold03241-augustus-gene-0.18, maker-scaffold03244-augustus-gene-0.18, maker-scaffold03247-augustus-gene-0.21, maker-scaffold03253-snap-gene-0.20, maker-scaffold03254-augustus-gene-0.19, maker-scaffold03257-snap-gene-0.25, maker-scaffold03259-augustus-gene-0.38, maker-scaffold03259-snap-gene-0.44, maker-scaffold03260-snap-gene-0.24, maker-scaffold03265-augustus-gene-0.25, maker-scaffold03265-snap-gene-0.29, maker-scaffold03267-augustus-gene-0.17, maker-scaffold03267-snap-gene-0.18, maker-scaffold03269-snap-gene-0.17, maker-scaffold03270-snap-gene-0.23, maker-scaffold03277-augustus-gene-0.21, maker-scaffold03277-augustus-gene-0.22, maker-scaffold03279-augustus-gene-0.19, maker-scaffold03280-augustus-gene-0.36, maker-scaffold03281-augustus-gene-0.25, maker-scaffold03282-snap-gene-0.27,
maker-scaffold03285-augustus-gene-0.21, maker-scaffold03288-augustus-gene-0.10, maker-scaffold03289-augustus-gene-0.33, maker-scaffold03290-snap-gene-0.22, maker-scaffold03295-augustus-gene-0.20, maker-scaffold03295-augustus-gene-0.21, maker-scaffold03296-snap-gene-0.18, maker-scaffold03298-snap-gene-0.22, maker-scaffold03299-augustus-gene-0.25, maker-scaffold03309-snap-gene-0.30, maker-scaffold03311-snap-gene-0.22, maker-scaffold03318-snap-gene-0.26, maker-scaffold03320-snap-gene-0.17, maker-scaffold03322-snap-gene-0.29, maker-scaffold03323-augustus-gene-0.20, maker-scaffold03324-augustus-gene-0.18, maker-scaffold03329-snap-gene-0.18, maker-scaffold03330-snap-gene-0.23, maker-scaffold03339-snap-gene-0.18, maker-scaffold03341-snap-gene-0.24, maker-scaffold03344-augustus-gene-0.17, maker-scaffold03350-snap-gene-0.23, maker-scaffold03354-snap-gene-0.29, maker-scaffold03354-snap-gene-0.30, maker-scaffold03354-snap-gene-0.31,
maker-scaffold03360-snap-gene-0.15, maker-scaffold03363-augustus-gene-0.12, maker-scaffold03365-snap-gene-0.23, maker-scaffold03366-augustus-gene-0.13, maker-scaffold03367-snap-gene-0.13, maker-scaffold03368-augustus-gene-0.14, maker-scaffold03375-augustus-gene-0.12, maker-scaffold03375-snap-gene-0.19, maker-scaffold03378-augustus-gene-0.26, maker-scaffold03380-augustus-gene-0.13, maker-scaffold03380-augustus-gene-0.16, maker-scaffold03390-snap-gene-0.29, maker-scaffold03393-augustus-gene-0.21, maker-scaffold03395-snap-gene-0.9, maker-scaffold03399-snap-gene-0.15, maker-scaffold03404-snap-gene-0.31, maker-scaffold03404-snap-gene-0.34, maker-scaffold03404-snap-gene-0.36, maker-scaffold03404-snap-gene-0.37, maker-scaffold03405-snap-gene-0.25, maker-scaffold03406-snap-gene-0.32, maker-scaffold03407-augustus-gene-0.22, maker-scaffold03410-augustus-gene-0.21, maker-scaffold03410-augustus-gene-0.22, maker-scaffold03416-snap-gene-0.32,
maker-scaffold03422-snap-gene-0.27, maker-scaffold03422-snap-gene-0.28, maker-scaffold03425-snap-gene-0.21, maker-scaffold03427-snap-gene-0.16, maker-scaffold03430-augustus-gene-0.29, maker-scaffold03437-augustus-gene-0.25, maker-scaffold03438-augustus-gene-0.10, maker-scaffold03439-augustus-gene-0.15, maker-scaffold03439-snap-gene-0.19, maker-scaffold03442-snap-gene-0.20, maker-scaffold03443-augustus-gene-0.17, maker-scaffold03443-augustus-gene-0.18, maker-scaffold03449-snap-gene-0.23, maker-scaffold03451-snap-gene-0.15, maker-scaffold03453-snap-gene-0.17, maker-scaffold03455-augustus-gene-0.11, maker-scaffold03462-augustus-gene-0.15, maker-scaffold03465-snap-gene-0.17, maker-scaffold03465-snap-gene-0.20, maker-scaffold03466-augustus-gene-0.15, maker-scaffold03470-snap-gene-0.22, maker-scaffold03474-augustus-gene-0.16, maker-scaffold03477-snap-gene-0.15, maker-scaffold03478-augustus-gene-0.16, maker-scaffold03480-snap-gene-0.20
